Pathway: Mismatch repair - Microbacterium triticisoli
KEGG pathway mimz03430
Organism: Microbacterium triticisoli (Prokaryotes > Bacteria > Actinomycetota > Microbacterium)
Derived from the reference map by orthology, which does not show that the pathway is active here.
Only part of this genome's gene assignments is listed here.
Class: Genetic Information Processing > Replication and repair

Genes:
* ligA (OED01_07210): DNA ligase (NAD+) [K01972; EC 6.5.1.2]
* dnaE (OED01_09850): DNA polymerase III subunit alpha [K02337; EC 2.7.7.7]
* dnaN (OED01_00010): DNA polymerase III subunit beta [K02338; EC 2.7.7.7]
* xseA (OED01_04820): exodeoxyribonuclease VII large subunit [K03601; EC 3.1.11.6]
